Carbohydrate-active enzymes of one genome, by CAZy family (locus or protein name [GenBank protein]).
Glycoside Hydrolases (GH) in 108 proteins; GlycosylTransferases (GT) in 53 proteins; Polysaccharide Lyases (PL) in 5 proteins; Carbohydrate Esterases (CE) in 7 proteins; Carbohydrate-Binding Modules (CBM) in 17 proteins

GH1 (1): XcfCFBP6992P_21660 [ATS53167.1]
GH2 (5): XcfCFBP6992P_18465 [ATS52614.1]; XcfCFBP6992P_19445 [ATS52779.1]; XcfCFBP6992P_01390 [ATS49731.1]; XcfCFBP6992P_05820 [ATS50466.1]; XcfCFBP6992P_09035 [ATS51020.1]
GH3 (6): XcfCFBP6992P_22330 [ATS53281.1]; XcfCFBP6992P_09190 [ATS51047.1]; XcfCFBP6992P_09790 [ATS51157.1]; XcfCFBP6992P_18470 [ATS52615.1]; XcfCFBP6992P_11800 [ATS51500.1]; XcfCFBP6992P_01295 [ATS49716.1]
GH4 (1): XcfCFBP6992P_18495 [ATS52618.1]
GH5 (5): XcfCFBP6992P_02240 [ATS49868.1]; XcfCFBP6992P_11820 [ATS51503.1]; XcfCFBP6992P_02245 [ATS49869.1]; XcfCFBP6992P_02235 [ATS49867.1]; XcfCFBP6992P_03815 [ATS50132.1]
GH5+CBM2 (1): XcfCFBP6992P_05340 [ATS50379.1]
GH5+CBM63 (1): XcfCFBP6992P_05250 [ATS50367.1]
GH6 (1): XcfCFBP6992P_05255 [ATS50368.1]
GH8 (1): XcfCFBP6992P_20485 [ATS52959.1]
GH9 (1): XcfCFBP6992P_15815 [ATS52157.1]
GH10 (3): XcfCFBP6992P_01400 [ATS49733.1]; XcfCFBP6992P_01385 [ATS49730.1]; XcfCFBP6992P_01410 [ATS49735.1]
GH13 (7): XcfCFBP6992P_20355 [ATS52939.1]; XcfCFBP6992P_06295 [ATS50552.1]; XcfCFBP6992P_16240 [ATS52229.1]; XcfCFBP6992P_02790 [ATS49957.1]; XcfCFBP6992P_04250 [ATS50207.1]; XcfCFBP6992P_16210 [ATS52224.1]; XcfCFBP6992P_02795 [ATS49958.1]
GH15 (3): XcfCFBP6992P_19145 [ATS52733.1]; XcfCFBP6992P_00455 [ATS49578.1]; XcfCFBP6992P_08305 [ATS50891.1]
GH16 (1): XcfCFBP6992P_08885 [ATS50994.1]
GH18 (1): XcfCFBP6992P_18455 [ATS52612.1]
GH19 (2): XcfCFBP6992P_07705 [ATS50797.1]; XcfCFBP6992P_16280 [ATS52232.2]
GH20 (1): XcfCFBP6992P_18460 [ATS52613.1]
GH23 (3): XcfCFBP6992P_15445 [ATS52092.1]; XcfCFBP6992P_07865 [ATS50817.1]; XcfCFBP6992P_20735 [ATS53002.1]
GH23+CBM50 (1): XcfCFBP6992P_16750 [ATS52313.1]
GH28 (2): XcfCFBP6992P_05585 [ATS50423.1]; XcfCFBP6992P_15135 [ATS52039.1]
GH29 (2): XcfCFBP6992P_18450 [ATS52611.1]; XcfCFBP6992P_09025 [ATS51018.1]
GH30 (2): XcfCFBP6992P_08300 [ATS50890.1]; XcfCFBP6992P_06980 [ATS50676.1]
GH31 (1): XcfCFBP6992P_11705 [ATS53540.1]
GH33 (1): XcfCFBP6992P_18535 [ATS52626.1]
GH35 (4): XcfCFBP6992P_18480 [ATS52616.1]; XcfCFBP6992P_18510 [ATS52621.1]; XcfCFBP6992P_11700 [ATS51482.1]; XcfCFBP6992P_15925 [ATS52174.2]
GH37 (1): XcfCFBP6992P_05285 (TreA) [ATS50372.1]
GH39 (1): XcfCFBP6992P_00320 [ATS49555.1]
GH43 (2): XcfCFBP6992P_15885 [ATS52168.1]; XcfCFBP6992P_01430 [ATS49739.1]
GH43+CBM91 (4): XcfCFBP6992P_01290 [ATS53398.1]; XcfCFBP6992P_08835 [ATS50985.1]; XcfCFBP6992P_01035 [ATS49672.1]; XcfCFBP6992P_02845 [ATS49968.1]
GH51 (1): XcfCFBP6992P_08890 [ATS50995.1]
GH53 (2): XcfCFBP6992P_05000 [ATS50335.1]; XcfCFBP6992P_09040 [ATS51021.1]
GH67 (1): XcfCFBP6992P_01275 [ATS49713.1]
GH73 (1): XcfCFBP6992P_12775 [ATS51670.1]
GH74 (1): XcfCFBP6992P_11690 [ATS51481.1]
GH77 (1): XcfCFBP6992P_04245 [ATS50206.1]
GH84 (1): XcfCFBP6992P_22630 [ATS53329.1]
GH89 (1): XcfCFBP6992P_05825 [ATS50467.1]
GH92 (4): XcfCFBP6992P_01980 [ATS49822.1]; XcfCFBP6992P_18505 [ATS52620.1]; XcfCFBP6992P_20235 [ATS52918.1]; XcfCFBP6992P_08320 [ATS50893.1]
GH94 (1): XcfCFBP6992P_01105 [ATS53396.1]
GH95 (1): XcfCFBP6992P_11710 [ATS51483.1]
GH97 (3): XcfCFBP6992P_19450 [ATS52780.1]; XcfCFBP6992P_05120 [ATS53458.2]; XcfCFBP6992P_16225 [ATS52227.1]
GH98+CBM35 (1): XcfCFBP6992P_06405 [ATS50572.1]
GH103 (2): XcfCFBP6992P_05590 [ATS50424.1]; XcfCFBP6992P_01610 [ATS49764.1]
GH108 (1): XcfCFBP6992P_10805 [ATS51334.1]
GH113 (1): XcfCFBP6992P_20520 [ATS52964.1]
GH115 (1): XcfCFBP6992P_01100 [ATS49682.1]
GH121 (1): XcfCFBP6992P_15890 [ATS53588.1]
GH125 (1): XcfCFBP6992P_18500 [ATS52619.1]
GH144 (1): XcfCFBP6992P_14835 [ATS51983.1]
GH146 (1): XcfCFBP6992P_15870 [ATS52165.1]
GH158 (1): XcfCFBP6992P_06260 [ATS50545.1]
GH186 (1): XcfCFBP6992P_01545 [ATS53401.1]
GHnc (7): XcfCFBP6992P_22980 [ATS53744.1]; XcfCFBP6992P_21115 [ATS53069.1]; XcfCFBP6992P_04180 [ATS50197.1]; XcfCFBP6992P_13780 [ATS51838.1]; XcfCFBP6992P_16360 [ATS52244.1]; XcfCFBP6992P_08065 (MltG) [ATS50852.1]; XcfCFBP6992P_05595 [ATS50425.1]
GT1 (2): XcfCFBP6992P_16060 [ATS52197.1]; XcfCFBP6992P_22590 [ATS53324.1]
GT2 (19): XcfCFBP6992P_12665 [ATS51649.1]; XcfCFBP6992P_20905 (fragment) [ATS53032.1]; XcfCFBP6992P_20530 [ATS52966.1]; XcfCFBP6992P_05370 [ATS50384.1]; XcfCFBP6992P_21985 [ATS53219.1]; XcfCFBP6992P_22530 [ATS53315.1]; XcfCFBP6992P_21505 [ATS53666.1]; XcfCFBP6992P_11290 [ATS51413.1]; XcfCFBP6992P_20895 (fragment) [ATS53031.2]; XcfCFBP6992P_18330 [ATS52589.1]; XcfCFBP6992P_20885 [ATS53029.2]; XcfCFBP6992P_08000 [ATS50841.1]; XcfCFBP6992P_20540 [ATS52968.1]; XcfCFBP6992P_19245 [ATS52750.1]; XcfCFBP6992P_11905 [ATS51517.1]; XcfCFBP6992P_20495 [ATS52960.1]; XcfCFBP6992P_00485 [ATS49584.1]; XcfCFBP6992P_14145 [ATS51895.1]; XcfCFBP6992P_16070 [ATS52199.1]
GT2+GTnc (1): XcfCFBP6992P_18635 [ATS52646.1]
GT4 (6): XcfCFBP6992P_07515 [ATS50766.1]; XcfCFBP6992P_20225 [ATS52916.1]; XcfCFBP6992P_11320 [ATS51419.1]; XcfCFBP6992P_16125 [ATS52209.1]; XcfCFBP6992P_21650 [ATS53165.1]; XcfCFBP6992P_11325 [ATS51420.1]
GT4+GT4+GT4 (1): XcfCFBP6992P_20925 [ATS53036.1]
GT5 (1): XcfCFBP6992P_04230 [ATS50203.1]
GT9 (1): XcfCFBP6992P_07905 [ATS50824.1]
GT19 (1): XcfCFBP6992P_09590 [ATS51119.2]
GT20 (1): XcfCFBP6992P_19150 [ATS52734.1]
GT25 (1): XcfCFBP6992P_03110 [ATS50014.1]
GT26 (1): XcfCFBP6992P_16100 [ATS52204.1]
GT28 (1): XcfCFBP6992P_06195 [ATS50532.1]
GT30 (1): XcfCFBP6992P_20205 [ATS52913.1]
GT32 (1): XcfCFBP6992P_15790 [ATS52152.1]
GT41 (1): XcfCFBP6992P_07025 [ATS50684.1]
GT51 (4): XcfCFBP6992P_18335 [ATS52590.1]; XcfCFBP6992P_18630 [ATS52645.1]; XcfCFBP6992P_08155 [ATS50866.1]; XcfCFBP6992P_19775 [ATS52838.1]
GT70 (1): XcfCFBP6992P_16110 [ATS52206.1]
GT94 (1): XcfCFBP6992P_16120 [ATS52208.1]
GT119 (2): XcfCFBP6992P_06190 (FtsW) [ATS50531.1]; XcfCFBP6992P_05580 (RodA) [ATS50422.1]
GT121 (2): XcfCFBP6992P_21990 [ATS53220.1]; XcfCFBP6992P_20220 [ATS52915.1]
GTnc (3): XcfCFBP6992P_19250 (fragment) [ATS52751.1]; XcfCFBP6992P_05950 [ATS50490.1]; XcfCFBP6992P_20570 [ATS52974.1]
PL1 (3): XcfCFBP6992P_15125 (fragment) [ATS52037.2]; XcfCFBP6992P_20740 [ATS53003.1]; XcfCFBP6992P_18020 [ATS52543.1]
PL4 (1): XcfCFBP6992P_20435 [ATS52951.1]
PL9 (1): XcfCFBP6992P_23180 [ATS53723.1]
CE4 (1): XcfCFBP6992P_03570 [ATS50090.1]
CE4+GH153 (1): XcfCFBP6992P_11910 [ATS51518.1]
CE9 (1): XcfCFBP6992P_05855 [ATS50473.1]
CE11 (1): XcfCFBP6992P_06225 [ATS50538.1]
CE12 (1): XcfCFBP6992P_02880 [ATS49973.1]
CE20 (2): XcfCFBP6992P_01280 [ATS49714.1]; XcfCFBP6992P_11695 [ATS53539.1]
CBM32 (1): XcfCFBP6992P_14815 [ATS51979.1]
CBM48+GH13 (5): XcfCFBP6992P_19350 [ATS52763.1]; XcfCFBP6992P_02800 [ATS49959.1]; XcfCFBP6992P_04235 [ATS50204.1]; XcfCFBP6992P_04240 [ATS50205.1]; XcfCFBP6992P_04260 [ATS50209.1]
CBM50 (3): XcfCFBP6992P_22015 [ATS53225.2]; XcfCFBP6992P_22195 [ATS53259.1]; XcfCFBP6992P_11470 [ATS51446.1]

Together, these records describe Xanthomonas citri pv. phaseoli var. fuscans CFBP6992.